Siroheme biosynthesis in Lishizhenia tianjinensis

Class: Porphyrin-containing compound metabolism. Proteins placed by automatic annotation (unreviewed entries).

Sub-pathway: sirohydrochlorin from precorrin-2
Step 1 of 1: precorrin-2 dehydrogenase (EC 1.3.1.76). Genes: SAMN05216474_0821 (A0A1I6YE29)
  precorrin-2 + NAD(+) = sirohydrochlorin + NADH + 2 H(+) [RHEA:15613]
